One subsystem of EMBL GEMs Moraxella caprae DSM 19149, a genome-scale metabolic model of Moraxella caprae DSM 19149: 32 reactions and 19 genes.
The model file names no subsystems; reactions are grouped by the subsystem or pathway that their identifiers have in BiGG, VMH, KEGG or MetaCyc, so a group may be only a fragment of its pathway.

reaction | equation | compartment | EC | gene rule | PMID
Arabinose-5-phosphate isomerase | D-Ribulose 5-phosphate <-> D-Arabinose 5-phosphate | cytosol | 5.3.1.13 | WP_051225776.1 | -
N-acetylmuramate 6-phosphate hydrolase | N-acetylmuramate 6-phosphate + H2O -> N-Acetyl-D-glucosamine 6-phosphate + D-Lactate | cytosol | 4.2.1.126 | - | -
Alcohol dehydrogenase (methanol) | Methanol + NAD+ <-> Formaldehyde + H+ + NADH | cytosol | 1.1.1.244 | WP_051225928.1 | -
Alcohol dehydrogenase (glycerol) | D-Glyceraldehyde + H+ + NADH <-> Glycerol + NAD+ | cytosol | 1.1.1.72 | WP_029103837.1 | -
Aldehyde dehydrogenase (acetaldehyde, NAD) | Acetaldehyde + H2O + NAD+ -> Acetate + 2 H+ + NADH | cytosol | 1.2.1.5 | WP_029103282.1 | -
Aldehyde dehydrogenase (acetaldehyde, NADP) | Acetaldehyde + H2O + NADP+ -> Acetate + 2 H+ + NADPH | cytosol | 1.2.1.5 | WP_029103282.1 | -
Aldehyde dehydrogenase (propanal, NADP) | H2O + NADP+ + Propanal -> 2 H+ + NADPH + Propionate (n-C3:0) | cytosol | - | WP_029103282.1 | -
Acetate-CoA ligase (ADP-forming) | ATP + CoA + Propionate (n-C3:0) -> ADP + Phosphate + Propanoyl-CoA | cytosol | 6.2.1.13 | - | -
2-methylcitrate synthase | H2O + Oxaloacetate + Propanoyl-CoA -> 2-Methylcitrate + CoA + H+ | cytosol | 2.3.3.5 | - | -
2-methylcitrate dehydratase | 2-Methylcitrate -> Cis-2-Methylaconitate + H2O | cytosol | 4.2.1.79 | - | -
2-methylisocitrate dehydratase | Cis-2-Methylaconitate + H2O <-> Methylisocitrate | cytosol | 4.2.1.99 | WP_029103193.1 | -
Methylisocitrate lyase | Methylisocitrate <-> Pyruvate + Succinate | cytosol | 4.1.3.30 | - | -
Propanoyl-CoA: succinate CoA-transferase | Propanoyl-CoA + Succinate -> Propionate (n-C3:0) + Succinyl-CoA | cytosol | 2.8.3.1 | WP_029102021.1 | -
Propionate kinase | ADP + Propanoyl phosphate <-> ATP + Propionate (n-C3:0) | cytosol | 2.7.2.15 | WP_029103278.1 | -
Pyruvate synthase | 2-Oxobutanoate + CoA + Ferredoxin (oxidized form 4:2) <-> CO2 + H+ + Propanoyl-CoA + Ferredoxin (reduced form 4:2) | cytosol | - | - | -
Phosphate acetyltransferase | Phosphate + Propanoyl-CoA -> CoA + Propanoyl phosphate | cytosol | 2.3.1.8 | WP_029103277.1 | -
Allantoate amidohydrolase | Allantoate + 2 H+ + 2 H2O -> CO2 + 2 Ammonium + (-)-Ureidoglycolate | cytosol | 3.5.3.9 | - | -
3,5-cyclic-nucleotide phosphodiesterase | H2O + Cyclic diguanosine monophosphate -> H+ + 5-Phosphoguanylyl(3->5)guanosine | cytosol | - | WP_029103044.1 or WP_029103506.1 or WP_051226009.1 | -
Fructose-1-phosphate kinase | ATP + D-Fructose 1-phosphate -> ADP + D-Fructose 1,6-bisphosphate + H+ | cytosol | 2.7.1.56 | WP_029102010.1 | -
Glycerol-3-phosphate dehydrogenase (NADP) | Glycerol 3-phosphate + NADP+ <-> Dihydroxyacetone phosphate + H+ + NADPH | cytosol | 1.1.1.94 | WP_029102895.1 | -
Glycerol-3-phosphatase | Glycerol 3-phosphate + H2O -> Glycerol + Phosphate | cytosol | 3.1.3.21 | WP_029102566.1 | -
Hydroxypyruvate reductase (NADH) | H+ + Hydroxypyruvate + NADH -> (R)-Glycerate + NAD+ | cytosol | 1.1.1.81 | WP_029102671.1 | -
Lactaldehyde dehydrogenase | H2O + L-Lactaldehyde + NAD+ -> 2 H+ + L-Lactate + NADH | cytosol | 1.2.1.22 | WP_029103282.1 or WP_029103837.1 | -
Phosphoglycolate phosphatase | 2-Phosphoglycolate + H2O -> Glycolate + Phosphate | cytosol | 3.1.3.18 | WP_029102654.1 or WP_029103565.1 | -
Phosphoglucomutase | D-Glucose 1-phosphate <-> D-Glucose 6-phosphate | cytosol | 5.4.2.5 | WP_029103608.1 | -
Phosphomannomutase | D-Mannose 1-phosphate <-> D-Mannose 6-phosphate | cytosol | 5.4.2.8 | WP_029103608.1 | -
Mannose 6-phosphate phosphatase | H2O + D-Mannose 6-phosphate -> D-Mannose + Phosphate | cytosol | - | WP_029102566.1 | -
Hexokinase (D-mannose:ATP) | ATP + D-Mannose -> ADP + H+ + D-Mannose 6-phosphate | cytosol | 2.7.1.7 | - | -
Phosphopentomutase | Alpha-D-Ribose 1-phosphate <-> Alpha-D-Ribose 5-phosphate | cytosol | 5.4.2, 5.4.2.2, 5.4.2.7 | WP_029103608.1 | -
Ribose 5-phosphate phosphatase | H2O + Alpha-D-Ribose 5-phosphate -> Phosphate + D-Ribose | cytosol | - | WP_029102566.1 | -
Ribokinase | ATP + D-Ribose -> ADP + H+ + Alpha-D-Ribose 5-phosphate | cytosol | 2.7.1.15 | - | -
UDPglucose 4-epimerase | UDPglucose <-> UDPgalactose | cytosol | 5.1.3.2 | WP_029102375.1 | -

Subsystem: Alternate Carbon Metabolism